MapMan bin: Photosynthesis > photophosphorylation > linear electron flow > ferredoxin electron carrier activities > NADP-reduction-targeted ferredoxin (Fd)
Species: Oryza sativa Kitaake
Database: MapMan bin assignment (PLAZA 5.0)
Identifier: 1.1.5.1.1
Parent bin: Photosynthesis > photophosphorylation > linear electron flow > ferredoxin electron carrier activities

Genes assigned to this bin (5):
OsKitaake01g407800, OsKitaake03g405000, OsKitaake04g120200, OsKitaake05g178000, OsKitaake08g003400
